Organism: Glycine max
Source: MapMan bin assignment (PLAZA 5.0)

SAM-dependent carboxyl methyltransferase (2):
- LOC100776956 (probable jasmonic acid carboxyl methyltransferase 2)
- LOC100819585 (probable jasmonic acid carboxyl methyltransferase 2)

Jasmonoyl-amino synthetase (4):
- LOC100794598 (jasmonoyl--L-amino acid synthetase JAR4)
- LOC100777944 (jasmonoyl--L-amino acid synthetase JAR4)
- LOC100806209 (jasmonoyl--L-amino acid synthetase JAR4)
- LOC100813492 (jasmonoyl--L-amino acid synthetase JAR4)

Jasmonoyl-amino carboxylase (4):
LOC100795314, LOC100813091, LOC102662117, LOC100784058

Jasmonoyl-amino hydroxylase (5):
LOC100815295, LOC100786130, LOC100797785, LOC100800427, LOC100810294

MapMan bin: Phytohormone action > jasmonic acid > conjugation and degradation
Identifier: 11.7.3
Parent bin: Phytohormone action > jasmonic acid
Child terms with annotated genes: Phytohormone action > jasmonic acid > conjugation and degradation > SAM-dependent carboxyl methyltransferase (2); Phytohormone action > jasmonic acid > conjugation and degradation > jasmonoyl-amino acid synthetase (JAR1) (4); Phytohormone action > jasmonic acid > conjugation and degradation > jasmonoyl-amino acid carboxylase (4); Phytohormone action > jasmonic acid > conjugation and degradation > jasmonoyl-amino acid hydroxylase (5)
